Cell wall organisation > pectin > modification and degradation > polygalacturonase activities
Chenopodium quinoa, MapMan bin assignment (PLAZA 5.0)

Identifier: 21.3.5.1
Parent bin: Cell wall organisation > pectin > modification and degradation
Child terms with annotated genes: Cell wall organisation > pectin > modification and degradation > polygalacturonase activities > polygalacturonase (QRT3) (5); Cell wall organisation > pectin > modification and degradation > polygalacturonase activities > polygalacturonase (PGX1) (1); Cell wall organisation > pectin > modification and degradation > polygalacturonase activities > non-catalytic polygalacturonase regulator (4)

Cell wall organisation > pectin > modification and degradation > polygalacturonase activities > polygalacturonase (QRT3) (5):
- AUR62007428
- AUR62010961
- AUR62021471
- AUR62036999
- LOC110725752 (polygalacturonase QRT3)

Cell wall organisation > pectin > modification and degradation > polygalacturonase activities > polygalacturonase (PGX1) (1):
LOC110707077

Cell wall organisation > pectin > modification and degradation > polygalacturonase activities > non-catalytic polygalacturonase regulator (4):
- AUR62005380
- AUR62014042
- AUR62030979
- LOC110700406 (polygalacturonase 1 beta-like protein 3)
